L-cysteine biosynthesis in Sphingomonas paeninsulae

Class: Amino-acid biosynthesis. Proteins placed by automatic annotation (unreviewed entries).

Sub-pathway: L-cysteine from L-serine
Step 2 of 2: cysteine synthase (EC 2.5.1.47). Genes: cysK (D3Y57_18715, A0A494TDK4)
  O-acetyl-L-serine + hydrogen sulfide = L-cysteine + acetate [RHEA:14829]
